Carbohydrate-active enzymes of one genome, by CAZy family (locus or protein name [GenBank protein]).
Glycoside Hydrolases (GH) in 103 proteins; GlycosylTransferases (GT) in 48 proteins; Polysaccharide Lyases (PL) in 4 proteins; Carbohydrate Esterases (CE) in 6 proteins; Carbohydrate-Binding Modules (CBM) in 19 proteins

GH2
  HEP73_00801 [QNH19903.1]
  HEP73_02999 [QNH22068.1]
  HEP73_02940 [QNH22009.1]
  HEP73_04352 [QNH23399.1]
  HEP73_01266 [QNH20366.1]
GH3
  HEP73_00522 [QNH19625.1]
  HEP73_02465 [QNH21546.1]
  HEP73_02974 [QNH22043.1]
  HEP73_04371 [QNH23418.1]
  HEP73_01265 [QNH20365.1]
  HEP73_01830 [QNH20921.1]
GH4
  HEP73_00498 [QNH19601.1]
GH5
  HEP73_00193 [QNH19303.1]
  HEP73_00195 [QNH19305.1]
  HEP73_00194 [QNH19304.1]
GH5+CBM2
  HEP73_03831 [QNH22883.1]
GH8
  HEP73_03601 [QNH22653.1]
GH9
  HEP73_02724 [QNH21796.1]
GH10
  HEP73_04350 [QNH23397.1]
  HEP73_04353 [QNH23400.1]
GH12
  HEP73_00841 (CelS) [QNH19943.1]
GH13
  HEP73_03537 (AmY) [QNH22589.1]
  HEP73_01750 (AglA) [QNH20844.1]
  HEP73_00608 [QNH19711.1]
  HEP73_01756 [QNH20850.1]
  HEP73_00868 [QNH19970.1]
  HEP73_00708 [QNH19810.1]
GH15
  HEP73_01113 [QNH20214.1]
  HEP73_04194 [QNH23241.1]
  HEP73_03171 [QNH22239.1]
GH18
  HEP73_01268 [QNH20368.1]
GH20
  HEP73_01267 [QNH20367.1]
GH23
  HEP73_01706 [QNH20802.1]
  HEP73_03837 [QNH22889.1]
  HEP73_00811 [QNH19913.1]
GH23+CBM50
  HEP73_03282 [QNH22347.1]
  HEP73_02819 [QNH21888.1]
GH24
  HEP73_02155 [QNH21241.1]
GH27
  HEP73_02735 [QNH21807.1]
GH27+CBM51
  HEP73_03534 [QNH22586.1]
GH29
  HEP73_03004 [QNH22073.1]
  HEP73_01269 [QNH20369.1]
GH30
  HEP73_02941 [QNH22010.1]
  HEP73_03859 [QNH22910.1]
GH31
  HEP73_02076 [QNH21165.1]
  HEP73_02480 (XylS) [QNH21560.1]
GH33
  HEP73_01225 [QNH20325.1]
GH35
  HEP73_00495 [QNH19598.1]
  HEP73_01262 [QNH20362.1]
  HEP73_02744 [QNH21816.1]
  HEP73_02942 [QNH22011.1]
  HEP73_02481 [QNH21561.1]
GH36
  HEP73_03529 [QNH22581.1]
GH37
  HEP73_03835 (TreA) [QNH22887.1]
GH39
  HEP73_02854 [QNH21923.1]
GH42
  HEP73_03858 [QNH22909.1]
GH43
  HEP73_04346 (XsA) [QNH23393.1]
  HEP73_02705 [QNH21777.1]
  HEP73_02739 [QNH21811.1]
GH43+CBM6
  HEP73_02077 (XynD) [QNH21166.1]
GH43+CBM91
  HEP73_00088 [QNH19202.1]
  HEP73_04372 (XylB) [QNH23419.1]
GH51
  HEP73_03022 [QNH22091.1]
GH53
  HEP73_02998 (Gala_2) [QNH22067.1]
  HEP73_00776 (Gala_1) [QNH19878.1]
GH67
  HEP73_04375 [QNH23422.1]
GH73
  HEP73_02305 [QNH21387.1]
GH74
  HEP73_02483 [QNH21563.1]
GH77
  HEP73_00709 [QNH19811.1]
GH84
  HEP73_00456 [QNH19564.1]
GH89
  HEP73_00802 [QNH19904.1]
GH92
  HEP73_00604 [QNH19707.1]
  HEP73_01263 [QNH20363.1]
GH94
  HEP73_04318 [QNH23365.1]
GH95
  HEP73_02479 [QNH21559.1]
GH97
  HEP73_03033 [QNH22102.1]
  HEP73_01753 [QNH20847.1]
GH98+CBM35
  HEP73_03511 [QNH22563.1]
GH103
  HEP73_00765 [QNH19867.1]
  HEP73_00180 [QNH19294.1]
GH108
  HEP73_02947 [QNH22016.1]
  HEP73_01952 [QNH21042.1]
GH113
  HEP73_03607 [QNH22659.1]
GH121
  HEP73_02740 [QNH21812.1]
GH125
  HEP73_01264 [QNH20364.1]
GH127
  HEP73_01457 [QNH20557.1]
GH144
  HEP73_02627 [QNH21700.1]
GH146
  HEP73_03034 [QNH22103.1]
  HEP73_02736 [QNH21808.1]
GH186
  HEP73_04400 [QNH23447.1]
GHnc
  HEP73_00536 [QNH19639.1]
  HEP73_01743 [QNH20837.1]
  HEP73_03244 [QNH22311.1]
  HEP73_00766 (RlpA) [QNH19868.1]
GHnc+GH13
  HEP73_00607 [QNH19710.1]
GT2
  HEP73_03681 [QNH22733.1]
  HEP73_00592 [QNH19695.1]
  HEP73_04203 [QNH23250.1]
  HEP73_01301 [QNH20401.1]
  HEP73_03603 [QNH22655.1]
  HEP73_03609 [QNH22661.1]
  HEP73_04294 [QNH23341.1]
  HEP73_02243 [QNH21325.1]
  HEP73_03611 [QNH22663.1]
  HEP73_03797 [QNH22849.1]
  HEP73_01091 (ArnC) [QNH20192.1]
  HEP73_03255 [QNH22322.1]
  HEP73_03809 [QNH22861.1]
  HEP73_00718 [QNH19820.1]
GT2+GT2
  HEP73_03680 [QNH22732.1]
  HEP73_02330 [QNH21412.1]
GT2+GTnc
  HEP73_01200 [QNH20300.1]
GT4
  HEP73_03308 [QNH22365.1]
  HEP73_02235 [QNH21317.1]
  HEP73_00887 [QNH19989.1]
  HEP73_01775 [QNH20868.1]
  HEP73_01056 (MshA) [QNH20158.1]
  HEP73_02236 [QNH21318.1]
GT5
  HEP73_00712 [QNH19814.1]
GT9
  HEP73_03273 [QNH22339.1]
GT19
  HEP73_01563 [QNH20663.1]
GT20
  HEP73_01112 [QNH20213.1]
GT26
  HEP73_01780 [QNH20873.1]
GT28
  HEP73_01246 (UgtP) [QNH20346.1]
  HEP73_03550 [QNH22602.1]
GT30
  HEP73_00890 [QNH19992.1]
GT41
  HEP73_03417 [QNH22469.1]
GT51
  HEP73_01201 [QNH20301.1]
  HEP73_00974 (MrcA) [QNH20076.1]
  HEP73_01300 [QNH20400.1]
  HEP73_03202 [QNH22270.1]
GT70
  HEP73_01778 (fragment) [QNH20871.1]
GT84+GH189+GH94
  HEP73_03142 (NdvB) [QNH22210.1]
GT94
  HEP73_01776 [QNH20869.1]
GT119
  HEP73_03551 [QNH22603.1]
  HEP73_00763 [QNH19865.1]
GT121
  HEP73_00591 [QNH19694.1]
  HEP73_00888 [QNH19990.1]
GTnc
  HEP73_00590 [QNH19693.1]
  HEP73_03616 [QNH22668.1]
  HEP73_03136 [QNH22204.1]
  HEP73_03597 (NfrB) [QNH22649.1]
PL1
  HEP73_01353 (PelB) [QNH20453.1]
  HEP73_03641 (PeL) [QNH22693.1]
PL6
  HEP73_03145 [QNH22213.1]
PL17
  HEP73_03146 [QNH22214.1]
CE8
  HEP73_02697 [QNH21769.1]
CE9
  HEP73_00808 [QNH19910.1]
CE11
  HEP73_03544 [QNH22596.1]
CE12
  HEP73_00093 [QNH19207.1]
CE20
  HEP73_04374 [QNH23421.1]
  HEP73_02482 [QNH21562.1]
CBM13+CBM13
  HEP73_01165 [QNH20266.1]
CBM32
  HEP73_04341 [QNH23388.1]
CBM48+GH13
  HEP73_00706 [QNH19808.1]
  HEP73_00711 [QNH19813.1]
  HEP73_02506 [QNH21584.1]
  HEP73_00609 [QNH19712.1]
  HEP73_00710 [QNH19812.1]
CBM50
  HEP73_00555 [QNH19658.1]
  HEP73_02526 [QNH21603.1]
  HEP73_00585 [QNH19688.1]
CBM63
  HEP73_00797 [QNH19899.1]

Together, these records describe Xanthomonas sp. GW.